L-tyrosine biosynthesis II

Organism: Aquilegia coerulea
Source: AcoeruleaCyc enzyme list, placed on PMN pathways by enzyme name (computationally predicted pathway/genome database)

Reaction steps:
1. chorismate => prephenate (EC 5.4.99.5; CHORISMATEMUT-RXN)
   enzyme: chorismate mutase, encoded by Aqcoe3G355500, Aqcoe4G046200, Aqcoe3G354700
2. prephenate + L-glutamate <=> L-arogenate + 2-oxoglutarate (EC 2.6.1.79; PREPHENATE-TRANSAMINE-RXN)
   no enzyme is linked to this step in the database
3. L-arogenate + NADP+ => L-tyrosine + CO2 + NADPH (EC 1.3.1.78; RXN-5682)
   enzyme: arogenate dehydrogenase, encoded by Aqcoe2G081300, Aqcoe5G420500, Aqcoe5G420600, Aqcoe7G323600, Aqcoe1G228500

Genes (8): Aqcoe3G355500, Aqcoe4G046200, Aqcoe3G354700, Aqcoe2G081300, Aqcoe5G420500, Aqcoe5G420600, Aqcoe7G323600, Aqcoe1G228500

Identifier: PWY-3461
Synonyms: pretyrosine pathway
Pathway class: L-tyrosine Biosynthesis
Part of: superpathway of L-phenylalanine and L-tyrosine biosynthesis
Linked pathways: chorismate -> chorismate biosynthesis I
Evidence in the reference record: computational

Summary (from the reference record of this pathway):
The three aromatic amino acids, tryptophan, tyrosine, and phenylalanine, derived from the common precursor chorismate, are not only constituents of proteins but also precursors of many secondary metabolites found in plants. There are two possible routes to synthesize tyrosine from the intermediate prephenate: via arogenate by the activity of prephenate aminotransferase or via p-hydroxyphenylpyruvate by the activity of prephenate dehydrogenase. The p-hydroxyphenylpyruvate route has been confirmed in many microorganisms including E.coli and yeast. However, compiling evidence suggests that many plants employ the arogenate route. The alternative p-hydroxyphenylpyruvate route cannot be completely ruled out for plants based on the facts: 1) early studies detected prephenate dehydrogenase activity in mung bean shoots[PMID 4379953], 2) the Arabidopsis arogenate dehydrogenase TyrAAT2 presents a weak prephenate dehydrogenase activity[PMID 12354106], even though the high Km for prephenate and low specific activity of prephenate dehydrogenase reaction indicates the reaction is unlikely physiologically significant. The two alternative routes have been reported co-exist in many other microorganisms. Arogenate is the branch-point and the immediate precursor for the synthesis of both tyrosine and phenylalanine. Arogenate dehydrogenase is the key enzyme channeling arogenate towards tyrosine synthesis. Its activity is strongly feedback inhibited by tyrosine. The Arabidopsis arogenate dehydrogenase is strictly NADP-dependent, whereas the maize enzyme is strictly NAD-dependent[PMID 12354106].
